# Vitamin B6 metabolism - Pseudomonas agarici
KEGG pathway pagb00750
Organism: Pseudomonas agarici (Prokaryotes > Bacteria > other Gammaproteobacteria > Pseudomonas)
Projected from a reference pathway through KEGG orthologs, so not all of it need apply to this organism.
Only part of this genome's gene assignments is listed here.
Class: Metabolism > Metabolism of cofactors and vitamins

Reactions
- D-Erythrose 4-phosphate <=> 4-Phospho-D-erythronate. D-Erythrose 4-phosphate + NAD+ + H2O <=> 4-Phospho-D-erythronate + NADH + H+ (R01825, EC 1.2.1.72). Catalysed by D-erythrose 4-phosphate dehydrogenase: gapA (AWM79_00130).

Modules complete in this genome
- Pyridoxal phosphate biosynthesis, erythrose-4P => pyridoxal-P (M00124)
